MapMan bin: Cell wall organisation > pectin > xylogalacturonan > biosynthesis
Species: Cucumis sativus L.
Database: MapMan bin assignment (PLAZA 5.0)
Identifier: 21.3.4.1
Parent bin: Cell wall organisation > pectin > xylogalacturonan
Child terms with annotated genes: Cell wall organisation > pectin > xylogalacturonan > biosynthesis > xylogalacturonan xylosyltransferase (5)

Cell wall organisation > pectin > xylogalacturonan > biosynthesis > xylogalacturonan xylosyltransferase (5):
- CsaV3_1G027900
- CsaV3_2G003200
- CsaV3_2G032200
- CsaV3_5G039600
- CsaV3_6G040280
